Glutathione metabolism in Antarcticibacterium flavum

Class: Sulfur metabolism. Proteins placed by automatic annotation (unreviewed entries).

Member: glutathione gamma-glutamate hydrolase (EC 3.4.19.13); gamma-glutamyltransferase (EC 2.3.2.2). Genes: ggt (FHG64_03715, A0A5B7X1K5)
  an S-substituted glutathione + H2O = an S-substituted L-cysteinylglycine + L-glutamate [RHEA:59468]
  glutathione + H2O = L-cysteinylglycine + L-glutamate [RHEA:28807]
  an N-terminal (5-L-glutamyl)-[peptide] + an alpha-amino acid = 5-L-glutamyl amino acid + an N-terminal L-alpha-aminoacyl-[peptide] [RHEA:23904]
